Pentose phosphate pathway - Pontimicrobium sp. SW4
KEGG pathway pons00030
Organism: Pontimicrobium sp. SW4 (Prokaryotes > Bacteria > Bacteroidota > Pontimicrobium)
Projected from a reference pathway through KEGG orthologs, so not all of it need apply to this organism.
Only part of this genome's gene assignments is listed here.
Class: Metabolism > Carbohydrate metabolism

Reactions:
  Sedoheptulose 7-phosphate + D-Glyceraldehyde 3-phosphate <=> D-Erythrose 4-phosphate + D-Fructose 6-phosphate (R08575, EC 2.2.1.2). Catalysed by transaldolase: fsa (ABGB03_08915).
  D-Fructose 1,6-bisphosphate => D-Fructose 6-phosphate. D-Fructose 1,6-bisphosphate + H2O <=> D-Fructose 6-phosphate + Orthophosphate (R00762, EC 3.1.3.11). Catalysed by fructose-1,6-bisphosphatase I: fbp (ABGB03_01475).
